Organism: Sorghum bicolor
Source: PlantRegMap
Method: promoter motif matches that lie in conserved elements or pass the FunTFBS conservation filter

Targets with a functional binding site (FunTFBS) (48):
Sobic.001G499000, Sobic.001G226800, Sobic.002G330600, Sobic.008G191900, Sobic.004G132400, Sobic.001G015200, Sobic.004G187000, Sobic.006G215050, Sobic.003G125100, Sobic.001G372200, Sobic.003G171950, Sobic.003G190600, Sobic.004G152700, Sobic.005G178700, Sobic.010G267000, Sobic.005G112400, Sobic.005G229166, Sobic.007G225400, Sobic.001G345600, Sobic.004G019000, Sobic.004G242900, Sobic.001G334600, Sobic.005G009900, Sobic.001G171200, Sobic.003G184400,
Sobic.001G499600, Sobic.001G492100, Sobic.001G220000, Sobic.009G106601, Sobic.007G000100, Sobic.002G160400, Sobic.002G047000, Sobic.003G181600, Sobic.004G184000, Sobic.002G161000, Sobic.004G355101, Sobic.009G214700, Sobic.010G122300, Sobic.006G172200, Sobic.007G027900, Sobic.003G005400, Sobic.008G126700, Sobic.003G164500, Sobic.002G216400, Sobic.006G068300, Sobic.004G068750, Sobic.009G039800, Sobic.010G176300

Targets with a motif in a conserved element (169):
Sobic.004G106700, Sobic.009G046900, Sobic.007G194000, Sobic.010G027500, Sobic.005G042200, Sobic.001G439000, Sobic.008G086100, Sobic.010G006300, Sobic.006G212350, Sobic.001G518000, Sobic.001G209550, Sobic.001G183100, Sobic.002G045800, Sobic.003G319800, Sobic.006G252100, Sobic.001G224500, Sobic.003G219600, Sobic.002G199900, Sobic.006G091400, Sobic.006G051900, Sobic.006G160700, Sobic.006G083050, Sobic.001G379000, Sobic.002G337100, Sobic.004G026300,
Sobic.005G156400, Sobic.009G079200, Sobic.001G314600, Sobic.001G093400, Sobic.007G202600, Sobic.002G395900, Sobic.006G219300, Sobic.006G146700, Sobic.009G212100, Sobic.003G282100, Sobic.002G118700, Sobic.009G059300, Sobic.009G129500, Sobic.002G088700, Sobic.005G191700, Sobic.008G160300, Sobic.001G058600, Sobic.009G181700, Sobic.010G072400, Sobic.004G009900, Sobic.009G138300, Sobic.009G154300, Sobic.006G140900, Sobic.009G131300, Sobic.001G297800,
Sobic.002G233400, Sobic.004G113201, Sobic.003G105500, Sobic.006G252200, Sobic.006G124700, Sobic.005G111400, Sobic.007G108000, Sobic.006G248500, Sobic.006G184400, Sobic.005G111600, Sobic.010G022350, Sobic.006G113000, Sobic.006G252800, Sobic.006G126800, Sobic.003G099232, Sobic.002G277366, Sobic.009G000400, Sobic.004G058900, Sobic.009G140700, Sobic.003G226600, Sobic.001G405400, Sobic.001G248600, Sobic.001G472900, Sobic.009G049100, Sobic.001G160200,
Sobic.006G112850, Sobic.003G287200, Sobic.002G268900, Sobic.006G042100, Sobic.002G393100, Sobic.003G054950, Sobic.001G138000, Sobic.003G148500, Sobic.003G166400, Sobic.004G113800, Sobic.008G148400, Sobic.003G356400, Sobic.007G191000, Sobic.010G137100, Sobic.009G186800, Sobic.003G410800, Sobic.004G172500, Sobic.004G030200, Sobic.001G257400, Sobic.005G031700, Sobic.008G072800, Sobic.003G088800, Sobic.007G116800, Sobic.001G507200, Sobic.001G465700,
Sobic.004G028400, Sobic.006G213300, Sobic.002G086300, Sobic.001G411800, Sobic.005G067800, Sobic.009G136700, Sobic.001G384800, Sobic.006G182300, Sobic.001G065100, Sobic.008G132300, Sobic.001G176800, Sobic.010G075900, Sobic.009G144050, Sobic.009G054600, Sobic.008G041900, Sobic.001G090000, Sobic.002G113900, Sobic.003G168600, Sobic.004G048000, Sobic.004G028700, Sobic.009G053500, Sobic.006G054100, Sobic.003G195000, Sobic.003G445600, Sobic.002G299800,
Sobic.009G199401, Sobic.004G257600, Sobic.006G176700, Sobic.001G498033, Sobic.005G067500, Sobic.001G330400, Sobic.009G102600, Sobic.001G371100, Sobic.009G216800, Sobic.002G260800, Sobic.001G203600, Sobic.009G011050, Sobic.001G278800, Sobic.008G105500, Sobic.003G237800, Sobic.007G227100, Sobic.006G081900, Sobic.002G111100, Sobic.003G193500, Sobic.001G164500, Sobic.002G419900, Sobic.004G233200, Sobic.003G380000, Sobic.009G088800, Sobic.003G129900,
Sobic.005G153300, Sobic.002G429300, Sobic.003G392800, Sobic.006G250900, Sobic.007G212800, Sobic.006G185200, Sobic.007G013300, Sobic.003G115100, Sobic.003G050800, Sobic.007G179266, Sobic.003G068000, Sobic.001G058300, Sobic.002G048300, Sobic.004G264000, Sobic.002G039301, Sobic.004G065000, Sobic.007G202540, Sobic.004G010000, Sobic.003G316200

Regulon: Sobic.004G078100 targets
